# Protein homeostasis > proteolysis > serine-type peptidase activities > chloroplast Clp-type protease complex > non-proteolytic core component ClpR

Organism: Populus trichocarpa
Source: MapMan bin assignment (PLAZA 5.0)

Genes assigned to this bin (4):
- LOC18096891 (ATP-dependent Clp protease proteolytic subunit-related protein 4, chloroplastic)
- LOC7481734 (ATP-dependent Clp protease proteolytic subunit-related protein 3, chloroplastic)
- Potri.001G295266
- LOC7469631 (ATP-dependent Clp protease proteolytic subunit-related protein 1, chloroplastic)

Identifier: 19.4.2.9.2
Parent bin: Protein homeostasis > proteolysis > serine-type peptidase activities > chloroplast Clp-type protease complex
